A KEGG organism pathway
Organism: Cenarchaeum symbiosum (Prokaryotes > Archaea > Nitrososphaerota > Cenarchaeum)
The steps and any description are KEGG's general ones. This genome's genes are matched to them by orthology.

## Reaction sequence 1 (genes listed for only part of it)
1) Glycine + NAD+ => ADP-5-ethyl-4-methylthiazole-2-carboxylate. NAD+ + Glycine + Hydrogen sulfide <=> Nicotinamide + ADP-5-ethyl-4-methylthiazole-2-carboxylate + 3 H2O (R12026, EC 2.4.2.59). Catalysed by sulfide-dependent adenosine diphosphate thiazole synthase: CENSYa_0361.
2) ADP-5-ethyl-4-methylthiazole-2-carboxylate => 2-(2-Carboxy-4-methylthiazol-5-yl)ethyl phosphate. Reaction R10711. No gene is listed for this step.
3) New starting compound: Aminoimidazole ribotide => 4-Amino-2-methyl-5-(phosphooxymethyl)pyrimidine. Aminoimidazole ribotide + S-Adenosyl-L-methionine <=> 4-Amino-2-methyl-5-(phosphooxymethyl)pyrimidine + 5'-Deoxyadenosine + L-Methionine + Formate + CO (R03472, EC 4.1.99.17). Catalysed by phosphomethylpyrimidine synthase: CENSYa_0216.
4) 4-Amino-2-methyl-5-(phosphooxymethyl)pyrimidine => 4-Amino-5-hydroxymethyl-2-methylpyrimidine diphosphate. ATP + 4-Amino-2-methyl-5-(phosphooxymethyl)pyrimidine <=> ADP + 4-Amino-5-hydroxymethyl-2-methylpyrimidine diphosphate (R04509, EC 2.7.4.7). Catalysed by hydroxymethylpyrimidine kinase / phosphomethylpyrimidine kinase / thiamine-phosphate diphosphorylase: CENSYa_0221.
5) 4-Amino-5-hydroxymethyl-2-methylpyrimidine diphosphate + 2-(2-Carboxy-4-methylthiazol-5-yl)ethyl phosphate => Thiamin monophosphate. 4-Amino-5-hydroxymethyl-2-methylpyrimidine diphosphate + 2-(2-Carboxy-4-methylthiazol-5-yl)ethyl phosphate <=> Thiamin monophosphate + Diphosphate + CO2 (R10712, EC 2.5.1.3). Catalysed by hydroxymethylpyrimidine kinase / phosphomethylpyrimidine kinase / thiamine-phosphate diphosphorylase: CENSYa_0221.
6) Thiamin monophosphate => Thiamin diphosphate. ATP + Thiamin monophosphate <=> ADP + Thiamin diphosphate (R00617, EC 2.7.4.16). Catalysed by thiamine-monophosphate kinase: CENSYa_1077.

## Reaction sequence 2 (genes listed for only part of it)
1) 5-(2-Hydroxyethyl)-4-methylthiazole => 4-Methyl-5-(2-phosphooxyethyl)thiazole. Reaction R04448. No gene is listed for this step.
2) New starting compound: 4-Amino-5-hydroxymethyl-2-methylpyrimidine => 4-Amino-2-methyl-5-(phosphooxymethyl)pyrimidine. ATP + 4-Amino-5-hydroxymethyl-2-methylpyrimidine <=> ADP + 4-Amino-2-methyl-5-(phosphooxymethyl)pyrimidine (R03471, EC 2.7.1.49). Catalysed by hydroxymethylpyrimidine kinase / phosphomethylpyrimidine kinase / thiamine-phosphate diphosphorylase: CENSYa_0221.
3) 4-Amino-2-methyl-5-(phosphooxymethyl)pyrimidine => 4-Amino-5-hydroxymethyl-2-methylpyrimidine diphosphate. Reaction R04509 (CENSYa_0221), as in step 4 of reaction sequence 1.
4) 4-Amino-5-hydroxymethyl-2-methylpyrimidine diphosphate + 4-Methyl-5-(2-phosphooxyethyl)thiazole => Thiamin monophosphate. 4-Amino-5-hydroxymethyl-2-methylpyrimidine diphosphate + 4-Methyl-5-(2-phosphooxyethyl)thiazole <=> Diphosphate + Thiamin monophosphate (R03223, EC 2.5.1.3). Catalysed by hydroxymethylpyrimidine kinase / phosphomethylpyrimidine kinase / thiamine-phosphate diphosphorylase: CENSYa_0221.

## Further reactions
  Thiamin diphosphate => Thiamin triphosphate. Thiamin diphosphate + ADP <=> Thiamin triphosphate + AMP (R11319, EC 2.7.4.3). Catalysed by adenylate kinase: CENSYa_0324.
  [Enzyme]-cysteine + L-Cysteine => [Enzyme]-S-sulfanylcysteine. [Enzyme]-cysteine + L-Cysteine <=> [Enzyme]-S-sulfanylcysteine + L-Alanine (R07460, EC 2.8.1.7). Catalysed by cysteine desulfurase: CENSYa_1572, CENSYa_0658.

This pathway is Thiamine metabolism - Cenarchaeum symbiosum.
KEGG pathway csy00730
Class: Metabolism > Metabolism of cofactors and vitamins

## Modules complete in this genome
  Thiamine biosynthesis, archaea, AIR (+ NAD+) => TMP/TPP (M00896)
